Organism: Mus musculus (translated from human by orthology)

Regulation collected from pathway and interaction resources:
- Map3k3 (Mitogen-activated protein kinase kinase kinase 3) acts on [this gene product] [HINT, PhosphoPoint, SPIKE; PMID 14743216, 32707033, 17145710]
- Map3k1 acts on [this gene product] [PhosphoPoint, SPIKE; PMID 14743216, 17145710]
- Tbk1 (Serine/threonine-protein kinase TBK1) acts on [this gene product] [PhosphoPoint, SPIKE; PMID 14743216, 17145710]
- Signalling regulators without a cited paper, each activates [this gene product]: Pik3ca [Cui2007, Wang]
- Binding partners, no direction known: Actb [HINT, HPRD; PMID 35271311, 38307855, 10604479]; Cct2 [HINT, HuRI, IntAct; PMID 30955883, 31253771, 33836586, 33961781, 35271311, 35449234, 36493755, 37193829, 37852256, 38307855, 30021884, 32296183]; Tcp1 [HINT, IntAct; PMID 30955883, 31253771, 33836586, 35271311, 35449234, 36493755, 37193829, 37852256, 38307855, 30021884]

Target: Cct4
Identifier: P80315
Protein name: T-complex protein 1 subunit delta